Histidine metabolism in Anaerovorax odorimutans DSM 5092
Subsystem of AGORA2 Anaerovorax odorimutans DSM 5092, a genome-scale metabolic model of Anaerovorax odorimutans DSM 5092, version 2.01. It holds 9 reactions and 9 genes.

reaction | equation | compartment | EC | gene rule | PMID
ATP phosphoribosyltransferase | ATP + 5-Phospho-alpha-D-ribose 1-diphosphate => Diphosphate + 1-(5-Phosphoribosyl)-ATP | cytosol | 2.4.2.17 | K292_RS18395 | -
phosphoribosyl-ATP pyrophosphatase | Water + 1-(5-Phosphoribosyl)-ATP => proton + Diphosphate + 1-(5-Phosphoribosyl)-AMP | cytosol | 3.6.1.31 | (K292_RS0113175 or K292_RS0113170) and (K292_RS0113170 or K292_RS0113175) | -
phosphoribosyl-AMP cyclohydrolase | Water + 1-(5-Phosphoribosyl)-AMP => 1-(5-Phosphoribosyl)-5-[(5-phosphoribosylamino)methylideneamino]imidazole-4-carboxamide | cytosol | 3.5.4.19 | (K292_RS0113175 or K292_RS0113170) and (K292_RS0113175 or K292_RS0113170) | -
1-(5-phosphoribosyl)-5-[(5-phosphoribosylamino)methylideneamino)imidazole-4-carboxamide isomerase | 1-(5-Phosphoribosyl)-5-[(5-phosphoribosylamino)methylideneamino]imidazole-4-carboxamide <=> 5-[(5-phospho-1-deoxyribulos-1-ylamino)methylideneamino]-1-(5-phosphoribosyl)imidazole-4-carboxamide | cytosol | 5.3.1.16 | K292_RS0113185 | -
Imidazole-glycerol-3-phosphate synthase | L-glutamine + 5-[(5-phospho-1-deoxyribulos-1-ylamino)methylideneamino]-1-(5-phosphoribosyl)imidazole-4-carboxamide => 5-Amino-1-(5-Phospho-D-ribosyl)imidazole-4-carboxamide + D-erythro-1-(Imidazol-4-yl)glycerol 3-phosphate + L-glutamate + proton | cytosol | 2.4.2.- | K292_RS0113180 and K292_RS0113190 | -
imidazoleglycerol-phosphate dehydratase | D-erythro-1-(Imidazol-4-yl)glycerol 3-phosphate => Water + 3-(Imidazol-4-yl)-2-oxopropyl phosphate | cytosol | 4.2.1.19 | K292_RS0113195 | -
Histidinol-phosphate aminotransferase (EC 2.6.1.9) | 2-Oxoglutarate + L-Histidinol phosphate <=> L-glutamate + 3-(Imidazol-4-yl)-2-oxopropyl phosphate | cytosol | 2.6.1.9 | K292_RS0113210 and unknown gene | -
L-histidinol:NAD+ oxidoreductase | L-Histidinol + Nicotinamide adenine dinucleotide <=> proton + L-Histidinal + Nicotinamide adenine dinucleotide - reduced | cytosol | - | K292_RS0113215 | -
L-histidinal:NAD+ oxidoreductase | Water + L-Histidinal + Nicotinamide adenine dinucleotide => 2 proton + L-histidine + Nicotinamide adenine dinucleotide - reduced | cytosol | - | K292_RS0113215 | -